DNA IR-damage and cellular response via ATR (part 4 of 4)
Equus caballus pathway, WikiPathways WP4016
This pathway was inferred from Homo sapiens pathway WP4016.gpml (WP4016_r141198) with a 90.0% conversion rate.
Classified as: altered double-strand DNA repair pathway; G2/M checkpoint pathway; G1/S DNA damage checkpoint pathway; ATM and Rad3-related (ATR) signaling pathway; Seckel syndrome; altered single-strand DNA repair pathway; skin cancer; cancer

- Raynard S et al. (2006) A double Holliday junction dissolvasome comprising BLM, topoisomerase IIIalpha, and BLAP75. J Biol Chem. PMID 16595695
- Liu F et al. (2006) CtIP activates its own and cyclin D1 promoters via the E2F/RB pathway during G1/S progression. Mol Cell Biol. PMID 16581787
- Wooster R et al. (1995) Identification of the breast cancer susceptibility gene BRCA2. Nature. PMID 8524414
- Ziółkowska-Suchanek I et al. (2013) The MRN protein complex genes: MRE11 and RAD50 and susceptibility to head and neck cancers. Mol Cancer. PMID 24079363
- Cortez D et al. (2001) ATR and ATRIP: partners in checkpoint signaling. Science. PMID 11721054
- Saha P et al. (1998) The human homolog of Saccharomyces cerevisiae CDC45. J Biol Chem. PMID 9660782
- Interthal H et al. (2005) Human Tdp1 cleaves a broad spectrum of substrates, including phosphoamide linkages. J Biol Chem. PMID 16141202
- Chen G et al. (1996) The product of the ATM gene is a 370-kDa nuclear phosphoprotein. J Biol Chem. PMID 8969240
- Sun X et al. (2002) Functional alterations of human exonuclease 1 mutants identified in atypical hereditary nonpolyposis colorectal cancer syndrome. Cancer Res. PMID 12414623
- Jeffers LJ et al. (2008) Distinct BRCT domains in Mcph1/Brit1 mediate ionizing radiation-induced focus formation and centrosomal localization. Oncogene. PMID 17599047
- Takata K et al. (2006) Human DNA polymerase N (POLN) is a low fidelity enzyme capable of error-free bypass of 5S-thymine glycol. J Biol Chem. PMID 16787914
- Sabatel H et al. (2011) Importance of PIKKs in NF-κB activation by genotoxic stress. Biochem Pharmacol. PMID 21872579
- Kellermayer R (2006) The versatile RECQL4. Genet Med. PMID 16617241
- Stucki M et al. (2005) MDC1 directly binds phosphorylated histone H2AX to regulate cellular responses to DNA double-strand breaks. Cell. PMID 16377563
- Li J et al. (2006) DSS1 is required for the stability of BRCA2. Oncogene. PMID 16205630
- Travali S et al. (1989) Structure of the human gene for the proliferating cell nuclear antigen. J Biol Chem. PMID 2565339
- Fujiwara T et al. (1998) Identification and chromosomal assignment of USP1, a novel gene encoding a human ubiquitin-specific protease. Genomics. PMID 9806842
- Baynton K et al. (2003) WRN interacts physically and functionally with the recombination mediator protein RAD52. J Biol Chem. PMID 12750383
- Trenz K et al. (2008) Plx1 is required for chromosomal DNA replication under stressful conditions. EMBO J. PMID 18309293
- Guglielmi C et al. (2013) Identification of two novel BRCA1-partner genes in the DNA double-strand break repair pathway. Breast Cancer Res Treat. PMID 24104880
- Srivastava N et al. (2009) Role of H2AX in DNA damage response and human cancers. Mutat Res. PMID 18804552
- Cimprich KA et al. (1996) cDNA cloning and gene mapping of a candidate human cell cycle checkpoint protein. Proc Natl Acad Sci U S A. PMID 8610130
- Kaufmann WK (1995) Cell cycle checkpoints and DNA repair preserve the stability of the human genome. Cancer Metastasis Rev. PMID 7606819
- Guo R et al. (2010) E2F1 localizes to sites of UV-induced DNA damage to enhance nucleotide excision repair. J Biol Chem. PMID 20413589
- Grudic A et al. (2007) Replication protein A prevents accumulation of single-stranded telomeric DNA in cells that use alternative lengthening of telomeres. Nucleic Acids Res. PMID 17959650
- Parsons JL et al. (2011) USP47 is a deubiquitylating enzyme that regulates base excision repair by controlling steady-state levels of DNA polymerase β. Mol Cell. PMID 21362556
- Anne SL et al. (2007) Phosphorylation of huntingtin by cyclin-dependent kinase 5 is induced by DNA damage and regulates wild-type and mutant huntingtin toxicity in neurons. J Neurosci. PMID 17611284
- Varon R et al. (2001) Mutations in the Nijmegen Breakage Syndrome gene (NBS1) in childhood acute lymphoblastic leukemia (ALL). Cancer Res. PMID 11325820
- Zhu XD et al. (2000) Cell-cycle-regulated association of RAD50/MRE11/NBS1 with TRF2 and human telomeres. Nat Genet. PMID 10888888
- Temmerman ST et al. (2006) Impaired dendritic-cell function in ectodermal dysplasia with immune deficiency is linked to defective NEMO ubiquitination. Blood. PMID 16794254
- David Y et al. (2010) The E2 ubiquitin-conjugating enzymes direct polyubiquitination to preferred lysines. J Biol Chem. PMID 20061386
- Sarkaria JN et al. (1998) Inhibition of phosphoinositide 3-kinase related kinases by the radiosensitizing agent wortmannin. Cancer Res. PMID 9766667
- DeMott MS et al. (1998) Replication protein A stimulates long patch DNA base excision repair. J Biol Chem. PMID 9765279
- Zhang AH et al. (2002) Molecular cloning of a splicing variant of human RECQL helicase. Biochem Biophys Res Commun. PMID 12419324
- Flaman JM et al. (1996) The human tumour suppressor gene p53 is alternatively spliced in normal cells. Oncogene. PMID 8632903
- Rauen M et al. (2000) The human checkpoint protein hRad17 interacts with the PCNA-like proteins hRad1, hHus1, and hRad9. J Biol Chem. PMID 10884395
- Chen Y et al. (2004) Chk1 in the DNA damage response: conserved roles from yeasts to mammals. DNA Repair (Amst). PMID 15279789
- Tsao CC et al. (2004) Interaction between human MCM7 and Rad17 proteins is required for replication checkpoint signaling. EMBO J. PMID 15538388
- Tong D et al. (2003) Rad52 gene mutations in breast/ovarian cancer families and sporadic ovarian carcinoma patients. Oncol Rep. PMID 12883740
- Dart DA et al. (2004) Recruitment of the cell cycle checkpoint kinase ATR to chromatin during S-phase. J Biol Chem. PMID 14871897
- Medema RH et al. (2012) Checkpoint control and cancer. Oncogene. PMID 21963855
- Stolz A et al. (2010) The CHK2-BRCA1 tumour suppressor pathway ensures chromosomal stability in human somatic cells. Mat Cell Biol. PMID 20364141
- Kumagai A et al. (2006) TopBP1 activates the ATR-ATRIP complex. Cell. PMID 16530042
- Schweitzer A et al. (2016) Structure of the human 26S proteasome at a resolution of 3.9 Å. Proc Natl Acad Sci U S A. PMID 27342858
- Langland G et al. (2002) The BLM helicase is necessary for normal DNA double-strand break repair. Cancer Res. PMID 12019152
- Lin HK et al. (2004) Cytoplasmic PML function in TGF-beta signalling. Nature. PMID 15356634
- Akhter S et al. (2008) SNM1A acts downstream of ATM to promote the G1 cell cycle checkpoint. Biochem Biophys Res Commun. PMID 18848520
- Su TT et al. (2001) DNA damage leads to a Cyclin A-dependent delay in metaphase-anaphase transition in the Drosophila gastrula. Curr Biol. PMID 11166174
- Nakamura A et al. (2010) Mitotic phosphorylation of Aki1 at Ser208 by cyclin B1-Cdk1 complex. Biochem Biophys Res Commun. PMID 20171170
- Cantor S et al. (2004) The BRCA1-associated protein BACH1 is a DNA helicase targeted by clinically relevant inactivating mutations. Proc Natl Acad Sci U S A. PMID 14983014
- Chen K et al. (2007) Polymorphic TP53BP1 and TP53 gene interactions associated with risk of squamous cell carcinoma of the head and neck. Clin Cancer Res. PMID 17634560
- Sims AE et al. (2007) FANCI is a second monoubiquitinated member of the Fanconi anemia pathway. Nat Struct Mol Biol. PMID 17460694
- Phelan ML et al. (1999) Reconstitution of a core chromatin remodeling complex from SWI/SNF subunits. Mol Cell. PMID 10078207
- Sy SM et al. (2009) PALB2 regulates recombinational repair through chromatin association and oligomerization. J Biol Chem. PMID 19423707
- Deng L et al. (2000) Activation of the IkappaB kinase complex by TRAF6 requires a dimeric ubiquitin-conjugating enzyme complex and a unique polyubiquitin chain. Cell. PMID 11057907
- Warmerdam DO et al. (2010) Dealing with DNA damage: relationships between checkpoint and repair pathways. Mutat Res. PMID 20006736
- Zhao H et al. (2001) ATR-mediated checkpoint pathways regulate phosphorylation and activation of human Chk1. Mol Cell Biol. PMID 11390642
- Park BJ et al. (2005) The haploinsufficient tumor suppressor p18 upregulates p53 via interactions with ATM/ATR. Cell. PMID 15680327
- Cotta-Ramusino C et al. (2011) A DNA damage response screen identifies RHINO, a 9-1-1 and TopBP1 interacting protein required for ATR signaling. Science. PMID 21659603
- Göhler T et al. (2011) ATR-mediated phosphorylation of DNA polymerase η is needed for efficient recovery from UV damage. J Cell Biol. PMID 21242293
- Zhao LY et al. (2004) Negative regulation of p53 functions by Daxx and the involvement of MDM2. J Biol Chem. PMID 15364927
- Mihaylov IS et al. (2002) Control of DNA replication and chromosome ploidy by geminin and cyclin A. Mol Cell Biol. PMID 11865064
- Eichinger CS et al. (2011) 9-1-1: PCNA's specialized cousin. Trends Biochem Sci. PMID 21978893
- Erdile LF et al. (1991) Characterization of a cDNA encoding the 70-kDa single-stranded DNA-binding subunit of human replication protein A and the role of the protein in DNA replication. J Biol Chem. PMID 2050703
- Danielsen JR et al. (2012) DNA damage-inducible SUMOylation of HERC2 promotes RNF8 binding via a novel SUMO-binding Zinc finger. J Cell Biol. PMID 22508508
- Moldovan GL et al. (2010) DNA polymerase POLN participates in cross-link repair and homologous recombination. Mol Cell Biol. PMID 19995904
- Li L et al. (1999) hRAD17, a structural homolog of the Schizosaccharomyces pombe RAD17 cell cycle checkpoint gene, stimulates p53 accumulation. Oncogene. PMID 10208430
- Salomoni P et al. (2012) Role of the promyelocytic leukaemia protein in cell death regulation. Cell Death Dis. PMID 22237204
- Sy SM et al. (2009) PALB2 is an integral component of the BRCA complex required for homologous recombination repair. Proc Natl Acad Sci U S A. PMID 19369211
- Smirnova E et al. (2005) The human checkpoint sensor and alternative DNA clamp Rad9-Rad1-Hus1 modulates the activity of DNA ligase I, a component of the long-patch base excision repair machinery. Biochem J. PMID 15871698
- Opresko PL et al. (2009) The Werner syndrome helicase/exonuclease processes mobile D-loops through branch migration and degradation. PLoS One. PMID 19283071
- Kitagawa M et al. (1995) Phosphorylation of E2F-1 by cyclin A-cdk2. Oncogene. PMID 7838523
- Gao J et al. (2015) Whole Exome Sequencing Identified MCM2 as a Novel Causative Gene for Autosomal Dominant Nonsyndromic Deafness in a Chinese Family. PLoS One. PMID 26196677
- Qiu J et al. (2002) Arginine residues 47 and 70 of human flap endonuclease-1 are involved in DNA substrate interactions and cleavage site determination. J Biol Chem. PMID 11986308
- Blattner C et al. (Mol Cell Biol) Hypophosphorylation of Mdm2 augments p53 stability. 2002. PMID 12167711
- Franks TM et al. (2010) Upf1 ATPase-dependent mRNP disassembly is required for completion of nonsense- mediated mRNA decay. Cell. PMID 21145460
- Feng L et al. (2009) MERIT40 facilitates BRCA1 localization and DNA damage repair. Genes Dev. PMID 19261748
- Zhao S et al. (2000) Functional link between ataxia-telangiectasia and Nijmegen breakage syndrome gene products. Nature. PMID 10839544
- Drost M et al. (2010) A cell-free assay for the functional analysis of variants of the mismatch repair protein MLH1. Hum Mutat. PMID 20020535
- Myers JS et al. (2006) Rapid activation of ATR by ionizing radiation requires ATM and Mre11. J Biol Chem. PMID 16431910
- Dorsman JC et al. (2007) Identification of the Fanconi anemia complementation group I gene, FANCI. Cell Oncol. PMID 17452773
- Sedukhina A et al. (2012) [BRCA1 and DNA damage response]. Seikagaku. PMID 22991823
- Pinton P et al. (2011) The role of PML in the control of apoptotic cell fate: a new key player at ER-mitochondria sites. Cell Death Differ. PMID 21475307
- Miki Y et al. (1996) Mutation analysis in the BRCA2 gene in primary breast cancers. Nat Genet. PMID 8640237
- Sartori AA et al. (2007) Human CtIP promotes DNA end resection. Nature. PMID 17965729
- Bhattacharya A et al. (2000) Characterization of the biochemical properties of the human Upf1 gene product that is involved in nonsense-mediated mRNA decay. RNA. PMID 10999600
- Doil C et al. (2009) RNF168 binds and amplifies ubiquitin conjugates on damaged chromosomes to allow accumulation of repair proteins. Cell. PMID 19203579
- Floquet C et al. (2011) Rescue of non-sense mutated p53 tumor suppressor gene by aminoglycosides. Nucleic Acids Res. PMID 21149266
- Goldberg M et al. (2003) MDC1 is required for the intra-S-phase DNA damage checkpoint. Nature. PMID 12607003
- Zhong S et al. (2000) Promyelocytic leukemia protein (PML) and Daxx participate in a novel nuclear pathway for apoptosis. J Exp Med. PMID 10684855
- Lee Bi BI et al. (2002) Molecular interactions of human Exo1 with DNA. Nucleic Acids Res. PMID 11842105
- Toueille M et al. (2004) The human Rad9/Rad1/Hus1 damage sensor clamp interacts with DNA polymerase beta and increases its DNA substrate utilisation efficiency: implications for DNA repair. Nucleic Acids Res. PMID 15314187
- Eisenreich A et al. (2009) Cdc2-like kinases and DNA topoisomerase I regulate alternative splicing of tissue factor in human endothelial cells. Circ Res. PMID 19168442
- Harbour JW et al. (1999) Cdk phosphorylation triggers sequential intramolecular interactions that progressively block Rb functions as cells move through G1. Cell. PMID 10499802
- Turowski P et al. (2003) Functional cdc25C dual-specificity phosphatase is required for S-phase entry in human cells. Mol Biol Cell. PMID 12857880
- Cuchet D et al. (2011) PML isoforms I and II participate in PML-dependent restriction of HSV-1 replication. J Cell Sci. PMID 21172801
- Barr SM et al. (2003) ATR kinase activity regulates the intranuclear translocation of ATR and RPA following ionizing radiation. Curr Biol. PMID 12814551
- Kaygun H et al. (2005) Regulated degradation of replication-dependent histone mRNAs requires both ATR and Upf1. Nat Struct Mol Biol. PMID 16086026
- Tanaka H et al. (2005) DNA damage-induced phosphorylation of the human telomere-associated protein TRF2. Proc Natl Acad Sci U S A. PMID 16223874
- Shen B et al. (1996) Essential amino acids for substrate binding and catalysis of human flap endonuclease 1. J Biol Chem. PMID 8621570
- Trimborn M et al. (2004) Mutations in microcephalin cause aberrant regulation of chromosome condensation. Am J Hum Genet. PMID 15199523
- Ngadjeua F et al. (2013) Two-sided ubiquitin binding of NF-κB essential modulator (NEMO) zinc finger unveiled by a mutation associated with anhidrotic ectodermal dysplasia with immunodeficiency syndrome. J Biol Chem. PMID 24100029
- Yajima H et al. (2006) ATR-dependent phosphorylation of DNA-dependent protein kinase catalytic subunit in response to UV-induced replication stress. Mol Cell Biol. PMID 16908529
- Sadhu K et al. (1990) Human homolog of fission yeast cdc25 mitotic inducer is predominantly expressed in G2. Proc Natl Acad Sci USA. PMID 2195549
- Zietlow L et al. (2009) Evidence for the involvement of human DNA polymerase N in the repair of DNA interstrand cross-links. Biochemistry. PMID 19908865
- Wu Q et al. (2016) Structure of BRCA1-BRCT/Abraxas Complex Reveals Phosphorylation-Dependent BRCT Dimerization at DNA Damage Sites. Mol Cell. PMID 26778126
- Zhang L et al. (2009) Efficient activation of p53 pathway in A549 cells exposed to L2, a novel compound targeting p53-MDM2 interaction. Anticancer Drugs. PMID 19579266
- Ward IM et al. (2003) Accumulation of checkpoint protein 53BP1 at DNA breaks involves its binding to phosphorylated histone H2AX. J Biol Chem. PMID 12697768
- Kadyrov FA et al. (2006) Endonucleolytic function of MutLalpha in human mismatch repair. Cell. PMID 16873062
- White DE et al. (2006) KAP1, a novel substrate for PIKK family members, colocalizes with numerous damage response factors at DNA lesions. Cancer Res. PMID 17178852
- Kang T et al. (2012) AIMP3/p18 controls translational initiation by mediating the delivery of charged initiator tRNA to initiation complex. J Mol Biol. PMID 22867704
- Robins P et al. (1994) Structural and functional homology between mammalian DNase IV and the 5'-nuclease domain of Escherichia coli DNA polymerase I. J Biol Chem. PMID 7961795
- Saville MK et al. (2004) Regulation of p53 by the ubiquitin-conjugating enzymes UbcH5B/C in vivo. J Biol Chem. PMID 15280377
- Kanno S et al. (2007) A novel human AP endonuclease with conserved zinc-finger-like motifs involved in DNA strand break responses. EMBO J. PMID 17396150
- Phan RT et al. (2005) BCL6 interacts with the transcription factor Miz-1 to suppress the cyclin-dependent kinase inhibitor p21 and cell cycle arrest in germinal center B cells. Nat Immunol. PMID 16142238
- Nakamura AJ et al. (2010) The complexity of phosphorylated H2AX foci formation and DNA repair assembly at DNA double-strand breaks. Cell Cycle. PMID 20046100
- Yang Q et al. (2004) The mismatch DNA repair heterodimer, hMSH2/6, regulates BLM helicase. Oncogene. PMID 15064730
- Sharma S et al. (2005) Biochemical analysis of the DNA unwinding and strand annealing activities catalyzed by human RECQ1. J Biol Chem. PMID 15899892
- Gonen H et al. (1999) Identification of the ubiquitin carrier proteins, E2s, involved in signal-induced conjugation and subsequent degradation of IkappaBalpha. J Biol Chem. PMID 10329681
- Ball HL et al. (2005) ATRIP binding to replication protein A-single-stranded DNA promotes ATR-ATRIP localization but is dispensable for Chk1 phosphorylation. Mol Biol Cell. PMID 15743907
- Fernandez-Capetillo O et al. (2003) Focusing on foci: H2AX and the recruitment of DNA-damage response factors. Cell Cycle. PMID 12963833
- Kim SA et al. (2005) Polo-like kinase 1 phosphorylates heat shock transcription factor 1 and mediates its nuclear translocation during heat stress. J Biol Chem. PMID 15661742
- Ward IM et al. (2004) UV-induced ataxia-telangiectasia-mutated and Rad3-related (ATR) activation requires replication stress. J Biol Chem. PMID 14742437
- Ziv Y et al. (2006) Chromatin relaxation in response to DNA double-strand breaks is modulated by a novel ATM- and KAP-1 dependent pathway. Nat Cell Biol. PMID 16862143
- Inamdar KV et al. (2002) Conversion of phosphoglycolate to phosphate termini on 3' overhangs of DNA double strand breaks by the human tyrosyl-DNA phosphodiesterase hTdp1. J Biol Chem. PMID 12023295
- Salomoni P et al. (2011) The role of PML in the nervous system. Mol Neurobiol. PMID 21161613
- Wijnen J et al. (1997) Hereditary nonpolyposis colorectal cancer families not complying with the Amsterdam criteria show extremely low frequency of mismatch-repair-gene mutations. Am J Hum Genet. PMID 9311737
- Kang TH et al. (2010) Circadian control of XPA and excision repair of cisplatin-DNA damage by cryptochrome and HERC2 ubiquitin ligase. Proc Natl Acad Sci U S A. PMID 20304803
- Sone T et al. (2004) Sem1p is a novel subunit of the 26 S proteasome from Saccharomyces cerevisiae. J Biol Chem. PMID 15117943
- Matsuoka S et al. (1998) Linkage of ATM to cell cycle regulation by the Chk2 protein kinase. Science. PMID 9836640
- Hung JJ et al. (2006) Sp1 deacetylation induced by phorbol ester recruits p300 to activate 12(S)-lipoxygenase gene transcription. Mol Cell Biol. PMID 16478997
- Littler DR et al. (2010) Structure of the FoxM1 DNA-recognition domain bound to a promoter sequence. Nucleic Acids Res. PMID 20360045
- Tremblay CS et al. (2008) HES1 is a novel interactor of the Fanconi anemia core complex. Blood. PMID 18550849
- Mu JJ et al. (2007) A proteomic analysis of ataxia telangiectasia-mutated (ATM)/ATM-Rad3-related (ATR) substrates identifies the ubiquitin-proteasome system as a regulator for DNA damage checkpoints. J Biol Chem. PMID 17478428
- Niu H et al. (1998) Antigen receptor signaling induces MAP kinase-mediated phosphorylation and degradation of the BCL-6 transcription factor. Genes Dev. PMID 9649500
- Yamanaka K et al. (2010) Novel enzymatic function of DNA polymerase nu in translesion DNA synthesis past major groove DNA-peptide and DNA-DNA cross-links. Chem Res Toxicol. PMID 20102227
- Strausfeld U et al. (1994) Activation of p34cdc2 protein kinase by microinjection of human cdc25C into mammalian cells. Requirement for prior phosphorylation of cdc25C by p34cdc2 on sites phosphorylated at mitosis. J Biol Chem. PMID 8119945
- Bessho T et al. (2000) Human DNA damage checkpoint protein hRAD9 is a 3' to 5' exonuclease. J Biol Chem. PMID 10713044
- Freire R et al. (1998) Human and mouse homologs of Schizosaccharomyces pombe rad1(+) and Saccharomyces cerevisiae RAD17: linkage to checkpoint control and mammalian meiosis. Genes Dev. PMID 9716408
- Bansbach CE et al. (2009) The annealing helicase SMARCAL1 maintains genome integrity at stalled replication forks. Genes Dev. PMID 19793861
- Singh N et al. (2012) Dual recognition of phosphoserine and phosphotyrosine in histone variant H2A.X by DNA damage response protein MCPH1. PNAS. PMID 22908299
- Kannouche PL et al. (2004) Interaction of human DNA polymerase eta with monoubiquitinated PCNA: a possible mechanism for the polymerase switch in response to DNA damage. Mol Cell. PMID 15149598
- Zhong X et al. (2006) Microcephalin encodes a centrosomal protein. Cell Cycle. PMID 16479174
- Kurumizaka H et al. (1999) Human Rad51 amino acid residues required for Rad52 binding. J Mol Biol. PMID 10448035
- Deffenbaugh AM et al. (2002) Characterization of common BRCA1 and BRCA2 variants. Genet Test. PMID 12215251
- Yoshioka K et al. (2006) ATR kinase activation mediated by MutSalpha and MutLalpha in response to cytotoxic O6-methylguanine adducts. Mol Cell. PMID 16713580
- Thompson LH (2012) Recognition, signaling, and repair of DNA double-strand breaks produced by ionizing radiation in mammalian cells: the molecular choreography. Mutat Res. PMID 22743550
- Gradia S et al. (2000) The role of mismatched nucleotides in activating the hMSH2-hMSH6 molecular switch. J Biol Chem. PMID 10660545
- Yang X et al. (2009) Plk1-mediated phosphorylation of Topors regulates p53 stability. J Biol Chem. PMID 19473992
- Wang SC et al. (2006) Tyrosine phosphorylation controls PCNA function through protein stability. Nat Cell Biol. PMID 17115032
- Wolff S et al. (1988) Human lymphocytes exposed to low doses of ionizing radiations become refractory to high doses of radiation as well as to chemical mutagens that induce double-strand breaks in DNA. Int J Radiat Biol Relat Stud Phys Chem Med. PMID 3257477
- Bauerschmidt C et al. (2011) Cohesin phosphorylation and mobility of SMC1 at ionizing radiation-induced DNA double-strand breaks in human cells. Exp Cell Res. PMID 21056556
- Lee JH et al. (2013) Ataxia telangiectasia-mutated (ATM) kinase activity is regulated by ATP-driven conformational changes in the Mre11/Rad50/Nbs1 (MRN) complex. J Biol Chem. PMID 23525106
- Itakura E et al. (2004) ATR-dependent phosphorylation of ATRIP in response to genotoxic stress. Biochem Biophys Res Commun. PMID 15451423
- Hydbring P et al. (2010) Phosphorylation by Cdk2 is required for Myc to repress Ras-induced senescence in cotransformation. Proc Natl Acad Sci U S A. PMID 19966300
- Dray E et al. (2010) Enhancement of RAD51 recombinase activity by the tumor suppressor PALB2. Nat Struct Mol Biol. PMID 20871616
- Wei SJ et al. (2008) Identification of a specific motif of the DSS1 protein required for proteasome interaction and p53 protein degradation. J Mol Biol. PMID 18775730
- Yarden RI et al. (2002) BRCA1 regulates the G2/M checkpoint by activating Chk1 kinase upon DNA damage. Nat Genet. PMID 11836499
- Ciccia A et al. (2009) The SIOD disorder protein SMARCAL1 is an RPA-interacting protein involved in replication fork restart. Genes Dev. PMID 19793862
- Lancaster JM et al. (1996) BRCA2 mutations in primary breast and ovarian cancers. Nat Genet. PMID 8640235
- Kagawa W et al. (2002) Crystal structure of the homologous-pairing domain from the human Rad52 recombinase in the undecameric form. Mol Cell. PMID 12191481
- Wu-Baer F et al. (2003) The BRCA1/BARD1 heterodimer assembles polyubiquitin chains through an unconventional linkage involving lysine residue K6 of ubiquitin. J Biol Chem. PMID 12890688
- Morgan MA et al. (2015) Molecular Pathways: Overcoming Radiation Resistance by Targeting DNA Damage Response Pathways. Clin Cancer Res. PMID 26133775
- Davies DR et al. (2002) Insights into substrate binding and catalytic mechanism of human tyrosyl-DNA phosphodiesterase (Tdp1) from vanadate and tungstate-inhibited structures. J Mol Biol. PMID 12470949
- Luo H et al. (2008) Regulation of intra-S phase checkpoint by ionizing radiation (IR)-dependent and IR-independent phosphorylation of SMC3. J Biol Chem. PMID 18442975
- Folias A et al. (2002) BRCA1 interacts directly with the Fanconi anemia protein FANCA. Hum Mol Genet. PMID 12354784
- Erzgräber G et al. (1992) DNA structures and radiation injury. Adv Space Res. PMID 11537053
- Pérez-Ortín JE et al. (2013) Eukaryotic mRNA decay: methodologies, pathways, and links to other stages of gene expression. J Mol Biol. PMID 23467123
- Takahisa M et al. (1992) Structure of the Drosophila melanogaster gene encoding cyclin A. Gene. PMID 1332913
- Yazdi PT et al. (2002) SMC1 is a downstream effector in the ATM/NBS1 branch of the human S-phase checkpoint. Genes Dev. PMID 11877377
- Yamane K et al. (1999) Conserved BRCT regions of TopBP1 and of the tumor suppressor BRCA1 bind strand breaks and termini of DNA. Oncogene. PMID 10498869
- Jochmann R et al. (2009) O-linked N-acetylglucosaminylation of Sp1 inhibits the human immunodeficiency virus type 1 promoter. J Virol. PMID 19193796
- Haracska L et al. (2002) Stimulation of DNA synthesis activity of human DNA polymerase kappa by PCNA. Mol Cell Biol. PMID 11784855
- Yusufzai T et al. (2008) HARP is an ATP-driven annealing helicase. Science. PMID 18974355
- Price A (1993) The repair of ionising radiation-induced damage to DNA. Semin Cancer Biol. PMID 8513149
- Collins NB et al. (2009) ATR-dependent phosphorylation of FANCA on serine 1449 after DNA damage is important for FA pathway function. Blood. PMID 19109555
- Buisson R et al. (2012) PALB2 self-interaction controls homologous recombination. Nucleic Acids Res. PMID 22941656
- Lee S et al. (2014) miR-543 and miR-590-3p regulate human mesenchymal stem cell aging via direct targeting of AIMP3/p18. Age (Dordr). PMID 25465621
- Zhang X et al. (2004) The Fanconi anemia proteins functionally interact with the protein kinase regulated by RNA (PKR). J Biol Chem. PMID 15299030
- Blundred R et al. (2010) Human RECQL5 overcomes thymidine-induced replication stress. DNA Repair (Amst). PMID 20643585
- Franchitto A et al. (2002) Bloom's syndrome protein is required for correct relocalization of RAD50/MRE11/NBS1 complex after replication fork arrest. J Cell Biol. PMID 11916980
- Yu X et al. (2000) Nuclear localization and cell cycle-specific expression of CtIP, a protein that associates with the BRCA1 tumor suppressor. J Biol Chem. PMID 10764811
- Pampin M et al. (2006) Cross talk between PML and p53 during poliovirus infection: implications for antiviral defense. J Virol. PMID 16912307
- Yin J et al. (2005) BLAP75, an essential component of Bloom's syndrome protein complexes that maintain genome integrity. EMBO J. PMID 15775963
- Tan Y et al. (2007) Chk2 mediates stabilization of the FoxM1 transcription factor to stimulate expression of DNA repair genes. Mol Cell Biol. PMID 17101782
- Marston NJ et al. (1999) Interaction between the product of the breast cancer susceptibility gene BRCA2 and DSS1, a protein functionally conserved from yeast to mammals. Mol Cell Biol. PMID 10373512
- Johnson DG et al. (1994) Autoregulatory control of E2F1 expression in response to positive and negative regulators of cell cycle progression. Genes Dev. PMID 7958836
- Maldonado-Codina G et al. (1992) Cyclins A and B associate with chromatin and the polar regions of spindles, respectively, and do not undergo complete degradation at anaphase in syncytial Drosophila embryos. J Cell Biol. PMID 1531147
- Smits VA et al. (2010) Mechanisms of ATR-mediated checkpoint signalling. Front Biosci (Landmark Ed). PMID 20515729
- Park JY et al. (2008) Identification of a novel human Rad51 variant that promotes DNA strand exchange. Nucleic Acids Res. PMID 18417535
- St Onge RP et al. (1999) The human G2 checkpoint control protein hRAD9 is a nuclear phosphoprotein that forms complexes with hRAD1 and hHUS1. Mol Biol Cell. PMID 10359610
- Kim SS et al. (2011) Expression of AIMP1, 2 and 3, the scaffolds for the multi-tRNA synthetase complex, is downregulated in gastric and colorectal cancer. Tumori. PMID 21789020
- Kim H et al. (2007) CCDC98 is a BRCA1-BRCT domain-binding protein involved in the DNA damage response. Nat Struct Mol Biol. PMID 17643122
- Ramamoorthy M et al. (2013) The RecQ helicase RECQL5 participates in psoralen-induced interstrand cross-link repair. Carcinogenesis. PMID 23715498
- Neef R et al. (2003) Phosphorylation of mitotic kinesin-like protein 2 by polo-like kinase 1 is required for cytokinesis. J Cell Biol. PMID 12939256
- Castro E et al. (2012) The role of BRCA1 and BRCA2 in prostate cancer. Asian J Androl. PMID 22522501
- Liu Q et al. (2000) Chk1 is an essential kinase that is regulated by Atr and required for the G(2)/M DNA damage checkpoint. Genes Dev. PMID 10859164
- Bereshchenko OR et al. (2002) Acetylation inactivates the transcriptional repressor BCL6. Nat Genet. PMID 12402037
- Bradley MO (1981) Double-strand breaks in DNA caused by repair of damage due to ultraviolet light. J Supramol Struct Cell Biochem. PMID 6273595
- Goodhead DT (1989) The initial physical damage produced by ionizing radiations. Int J Radiat Biol. PMID 2573657
- Deming PB et al. (2002) ATR enforces the topoisomerase II-dependent G2 checkpoint through inhibition of Plk1 kinase. J Biol Chem. PMID 12147700
- Xia B et al. (2006) Control of BRCA2 cellular and clinical functions by a nuclear partner, PALB2. Mol Cell. PMID 16793542
- Lykke-Andersen J et al. (2000) Human Upf proteins target an mRNA for nonsense-mediated decay when bound downstream of a termination codon. Cell. PMID 11163187
- Bouligand J et al. (2010) Familial glucocorticoid receptor haploinsufficiency by non-sense mediated mRNA decay, adrenal hyperplasia and apparent mineralocorticoid excess. PLoS One. PMID 21042587
- Dellaire G et al. (2006) Promyelocytic leukemia nuclear bodies behave as DNA damage sensors whose response to DNA double-strand breaks is regulated by NBS1 and the kinases ATM, Chk2, and ATR. J Cell Biol. PMID 17030982
- Medhurst AL et al. (2001) Direct interactions of the five known Fanconi anaemia proteins suggest a common functional pathway. Hum Mol Genet. PMID 11157805
- O'Neill T et al. (2002) Determination of substrate motifs for human Chk1 and hCds1/Chk2 by the oriented peptide library approach. J Biol Chem. PMID 11821419
- Goodhead DT (1994) Initial events in the cellular effects of ionizing radiations: clustered damage in DNA. Int J Radiat Biol. PMID 7905912
- Phan RT et al. (2007) Genotoxic stress regulates expression of the proto-oncogene Bcl6 in germinal center B cells. Nat Immunol. PMID 17828269
- Carracedo A et al. (2012) A metabolic prosurvival role for PML in breast cancer. J Clin Invest. PMID 22886304
- Itakura E et al. (2004) Amino-terminal domain of ATRIP contributes to intranuclear relocation of the ATR-ATRIP complex following DNA damage. FEBS Lett. PMID 15527801